A KEGG organism pathway
Organism: Aequorivita ciconiae (Prokaryotes > Bacteria > Bacteroidota > Aequorivita)
Genes are placed on KEGG's reference pathway by orthology. The organism may not use every step.

## Reactions
3-Hydroxy-3-(4-methylpent-3-en-1-yl)glutaryl-CoA => 7-Methyl-3-oxo-6-octenoyl-CoA. 3-Hydroxy-3-(4-methylpent-3-en-1-yl)glutaryl-CoA <=> 7-Methyl-3-oxo-6-octenoyl-CoA + Acetate (R08090, EC 4.1.3.4). Catalysed by hydroxymethylglutaryl-CoA lyase: EI546_05105.
7-Methyl-3-oxo-6-octenoyl-CoA => 5-Methylhex-4-enoyl-CoA. 7-Methyl-3-oxo-6-octenoyl-CoA + CoA <=> 5-Methylhex-4-enoyl-CoA + Acetyl-CoA (R08091, EC 2.3.1.16). Catalysed by acetyl-CoA acyltransferase: EI546_07235.
5-Methyl-3-oxo-4-hexenoyl-CoA => 3-Methylcrotonyl-CoA. 5-Methyl-3-oxo-4-hexenoyl-CoA + CoA <=> 3-Methylcrotonyl-CoA + Acetyl-CoA (R08095, EC 2.3.1.16). Catalysed by acetyl-CoA acyltransferase: EI546_07235.

The pathway described above: Pinene, camphor and geraniol degradation - Aequorivita ciconiae
KEGG pathway aev00907
Class: Metabolism > Metabolism of terpenoids and polyketides
